Glycolysis in Bisbaumannia pacifica

Class: Carbohydrate degradation. Proteins placed by automatic annotation (unreviewed entries).

Sub-pathway: D-glyceraldehyde 3-phosphate and glycerone phosphate from D-glucose
Step 2 of 4: glucose-6-phosphate isomerase (EC 5.3.1.9). Genes: pgi (HPA02_14520, A0A510X6Y5), pgi (HPA02_22130, A0A510XGB9)
  alpha-D-glucose 6-phosphate = beta-D-fructose 6-phosphate [RHEA:11816]
Step 3 of 4: diphosphate--fructose-6-phosphate 1-phosphotransferase (EC 2.7.1.90). Genes: pfp (HPA02_24280, A0A510XC80)
  beta-D-fructose 6-phosphate + diphosphate = beta-D-fructose 1,6-bisphosphate + phosphate + H(+) [RHEA:13613]
Step 4 of 4: fructose-bisphosphate aldolase (EC 4.1.2.13). Genes: fba (HPA02_20670, A0A510X8R5)
  beta-D-fructose 1,6-bisphosphate = D-glyceraldehyde 3-phosphate + dihydroxyacetone phosphate [RHEA:14729]

Sub-pathway: D-glyceraldehyde 3-phosphate from glycerone phosphate
Step 1 of 1: triose-phosphate isomerase (EC 5.3.1.1). Genes: tpiA (HPA02_07890, A0A510X506)
  D-glyceraldehyde 3-phosphate = dihydroxyacetone phosphate [RHEA:18585]

Sub-pathway: pyruvate from D-glyceraldehyde 3-phosphate
Step 2 of 5: phosphoglycerate kinase (EC 2.7.2.3). Genes: pgk (HPA02_20680, A0A510XB66)
  (2R)-3-phosphoglycerate + ATP = (2R)-3-phospho-glyceroyl phosphate + ADP [RHEA:14801]
Step 3 of 5: phosphoglycerate mutase (2,3-diphosphoglycerate-dependent) (EC 5.4.2.11); phosphoglycerate mutase (2,3-diphosphoglycerate-independent) (EC 5.4.2.12). Genes: gpmI (HPA02_34070, A0A510XCE3)
  (2R)-2-phosphoglycerate = (2R)-3-phosphoglycerate [RHEA:15901]
Step 4 of 5: phosphopyruvate hydratase (EC 4.2.1.11). Genes: eno (HPA02_32770, A0A510XC15)
  (2R)-2-phosphoglycerate = phosphoenolpyruvate + H2O [RHEA:10164]
